Organism: Physcomitrella patens

Inferred computationally, by protein orthology, from the curated rice pathway; names of forms and residue numbers follow that pathway's proteins.

Steps in order:

Step 1. Mannokinase
Man + ATP → Man6P + ADP
Takes place in: cytosol
Catalyst: Homologues of hexokinase 3 (LOC_OS01G71320), mannokinase activity (EC 2.7.1.7)
Where:
  Man = D-mannopyranose
  Man6P = D-mannopyranose 6-phosphate(2-)
  Homologues of hexokinase 3 (LOC_OS01G71320) = any of Pp3c15_12840, LOC112274461, Pp3c18_12510, LOC112286038, LOC112276147, LOC112296150, LOC112274677
Next: step 3, step 2
Leads on, in another pathway, to: mannose-6-phosphate->fructose-6-phosphate

Step 2. Conversion of F6P to M6P
Fru(6)P → Man6P
Takes place in: cytosol
Catalyst: Homologues of mannose-6-phosphate isomerase, mannose-6-phosphate isomerase activity (EC 5.3.1.8)
Where:
  Fru(6)P = beta-D-fructofuranose 6-phosphate(2-)
  Homologues of mannose-6-phosphate isomerase = any of LOC112283906, LOC112293500
Follows, from another pathway: Conversion of G6P to F6P
Next: step 3

Step 3. Conversion of M6P to M1P
Man6P → alpha-D-mannose 1-phosphate
Takes place in: cytosol
Catalyst: LOC112275885, phosphomannomutase activity (EC 5.4.2.8)
Leads on, in another pathway, to: Conversion of M1P to GDP-mannose

Genes (10): LOC112274461, LOC112274677, LOC112275885, LOC112276147, LOC112283906, LOC112286038, LOC112293500, LOC112296150, Pp3c15_12840, Pp3c18_12510

Pathway: GDP-mannose metabolism
Plant Reactome R-PPA-1119628

Part of: Carbohydrate metabolism